Target: Clmb
Organism: Rattus norvegicus (translated from human by orthology)
Evidence: text mining, prediction, high-throughput screens or automatic expansion of pathway diagrams; not curated as such by hand
Identifier: D3ZSX5

Text-mined or predicted regulation:
- Transcription factors without a cited paper, each regulates transcription of Clmb: A0A8I5ZMQ8 [ENCODE-distal, PAZAR, DoRothEA confidence D]; A6IHA5, Mbd3, Mnt, Snai2, Tfap2a, Tp63 [ReMap, DoRothEA confidence D]; Egr1, Foxa1, Hnf4a, Tfap2c, Zfp263 [PAZAR, DoRothEA confidence D]; Ep300 [ENCODE-distal, ENCODE-proximal]; Esr1 [ENCODE-proximal, PAZAR, DoRothEA confidence D]; Gata3 [ARACNe-GTEx, PAZAR, DoRothEA confidence D]; Spi1 [ENCODE-distal]